EMBL GEMs Streptococcus halotolerans HTS9: Threonine and Lysine Metabolism
Organism: Streptococcus halotolerans HTS9
13 reactions and 13 genes.
The model file names no subsystems; reactions are grouped by the subsystem or pathway that their identifiers have in BiGG, VMH, KEGG or MetaCyc, so a group may be only a fragment of its pathway.

1. Aspartate kinase, EC 2.7.2.4
   L-Aspartate + ATP <=> 4-Phospho-L-aspartate + ADP  (cytosol)
   Genes: WP_062710224.1

2. Aspartate-semialdehyde dehydrogenase, EC 1.2.1.11
   L-Aspartate 4-semialdehyde + Nicotinamide adenine dinucleotide phosphate + Phosphate <=> 4-Phospho-L-aspartate + H+ + Nicotinamide adenine dinucleotide phosphate - reduced  (cytosol)
   Genes: WP_062708581.1

3. L-allo-threonine dehydrogenase, EC 1.1.1.381
   L-Allo-threonine + Nicotinamide adenine dinucleotide phosphate <=> L-2-Amino-3-oxobutanoate + H+ + Nicotinamide adenine dinucleotide phosphate - reduced  (cytosol)
   Genes: WP_062708384.1 or WP_062708998.1

4. Homoserine dehydrogenase (NADPH), EC 1.1.1.3
   L-Homoserine + Nicotinamide adenine dinucleotide phosphate <=> L-Aspartate 4-semialdehyde + H+ + Nicotinamide adenine dinucleotide phosphate - reduced  (cytosol)
   Genes: WP_062708191.1

5. Dihydrodipicolinate synthase
   L-Aspartate 4-semialdehyde + Pyruvate => 2,3-Dihydrodipicolinate + H+ + 2 H2O  (cytosol)
   Genes: WP_062708584.1

6. Dihydrodipicolinate reductase (NADPH), EC 1.3.1.26
   2,3-Dihydrodipicolinate + H+ + Nicotinamide adenine dinucleotide phosphate - reduced => Nicotinamide adenine dinucleotide phosphate + 2,3,4,5-Tetrahydrodipicolinate  (cytosol)
   Genes: WP_062707924.1

7. Tetrahydrodipicolinate succinylase, EC 2.3.1.117
   H2O + Succinyl-CoA + 2,3,4,5-Tetrahydrodipicolinate => Coenzyme A + N-Succinyl-2-L-amino-6-oxoheptanedioate  (cytosol)
   Genes: WP_062711109.1

8. Succinyldiaminopimelate transaminase, EC 2.6.1.17
   2-Oxoglutarate + N-Succinyl-LL-2,6-diaminoheptanedioate <=> L-Glutamate + N-Succinyl-2-L-amino-6-oxoheptanedioate  (cytosol)

9. Homoserine kinase, EC 2.7.1.39
   ATP + L-Homoserine => ADP + H+ + O-Phospho-L-homoserine  (cytosol)
   Genes: WP_062708194.1

10. Threonine synthase, EC 4.2.3.1
   H2O + O-Phospho-L-homoserine => Phosphate + L-Threonine  (cytosol)
   Genes: WP_062710687.1

11. Succinyl-diaminopimelate desuccinylase, EC 3.5.1.18
   H2O + N-Succinyl-LL-2,6-diaminoheptanedioate => LL-2,6-Diaminoheptanedioate + Succinate  (cytosol)
   Genes: WP_062708337.1 or WP_062710879.1

12. Diaminopimelate epimerase, EC 5.1.1.7
   LL-2,6-Diaminoheptanedioate <=> Meso-2,6-Diaminoheptanedioate  (cytosol)

13. Diaminopimelate decarboxylase, EC 4.1.1.20
   Meso-2,6-Diaminoheptanedioate + H+ => CO2 + L-Lysine  (cytosol)
   Genes: WP_062710174.1

Genes: WP_062708581.1, WP_062710224.1, WP_062708384.1, WP_062708998.1, WP_062710174.1, WP_062707924.1, WP_062708584.1, WP_062708191.1, WP_062708194.1, WP_062708337.1, WP_062710879.1, WP_062711109.1, WP_062710687.1